# External stimuli response > pathogen > defense mechanisms > systemic acquired resistance (SAR) > pipecolic acid metabolism

Organism: Oryza sativa Kitaake
Source: MapMan bin assignment (PLAZA 5.0)

External stimuli response > pathogen > defense mechanisms > systemic acquired resistance (SAR) > pipecolic acid metabolism > cyclodeaminase (SARD4) (1):
- OsKitaake10g171500

External stimuli response > pathogen > defense mechanisms > systemic acquired resistance (SAR) > pipecolic acid metabolism > pipecolate N-hydroxylase (FMO1) (1):
OsKitaake03g063800

External stimuli response > pathogen > defense mechanisms > systemic acquired resistance (SAR) > pipecolic acid metabolism > pipecolate oxidase (SOX) (3):
- OsKitaake09g152400
- OsKitaake01g147900
- OsKitaake12g167800

Identifier: 26.9.3.1.5
Parent bin: External stimuli response > pathogen > defense mechanisms > systemic acquired resistance (SAR)
Child terms with annotated genes: External stimuli response > pathogen > defense mechanisms > systemic acquired resistance (SAR) > pipecolic acid metabolism > cyclodeaminase (SARD4) (1); External stimuli response > pathogen > defense mechanisms > systemic acquired resistance (SAR) > pipecolic acid metabolism > pipecolate N-hydroxylase (FMO1) (1); External stimuli response > pathogen > defense mechanisms > systemic acquired resistance (SAR) > pipecolic acid metabolism > pipecolate oxidase (SOX) (3)
